A KEGG organism pathway
Organism: Poecilia latipinna (sailfin molly) (Eukaryotes > Animals > Fishes > other Teleostei)
Genes are placed on KEGG's reference pathway by orthology. The organism may not use every step.

## Reaction sequence 1
(1) Propanoyl-CoA => (S)-Methylmalonyl-CoA. ATP + Propanoyl-CoA + HCO3- <=> ADP + Orthophosphate + (S)-Methylmalonyl-CoA (R01859, EC 6.4.1.3). Catalysed by propionyl-CoA carboxylase alpha subunit: pcca (106959554); propionyl-CoA carboxylase beta subunit: pccb (106947755).
(2) (S)-Methylmalonyl-CoA => (R)-Methylmalonyl-CoA. (R)-Methylmalonyl-CoA <=> (S)-Methylmalonyl-CoA (R02765, EC 5.1.99.1). Catalysed by methylmalonyl-CoA/ethylmalonyl-CoA epimerase: mcee (106957884).
(3) (R)-Methylmalonyl-CoA <=> Succinyl-CoA (R00833, EC 5.4.99.2). Catalysed by methylmalonyl-CoA mutase: mmut (106938018).

## Reaction sequence 2 (genes listed for only part of it)
(1) D-Ribulose 1,5-bisphosphate => 2-Phosphoglycolate + 3-Phospho-D-glycerate. Reaction R03140. No gene is listed for this step.
(2) 2-Phosphoglycolate => Glycolate. 2-Phosphoglycolate + H2O <=> Glycolate + Orthophosphate (R01334, EC 3.1.3.18). Catalysed by phosphoglycolate phosphatase: pgp (106939988).
(3) Glycolate + Oxygen <=> Glyoxylate + Hydrogen peroxide (R00475, EC 1.1.3.15). Catalysed by (S)-2-hydroxy-acid oxidase: hao2 (106942094), hao1 (106952128).
(4) Hydrogen peroxide => Oxygen. 2 Hydrogen peroxide <=> Oxygen + 2 H2O (R00009, EC 1.11.1.6). Catalysed by catalase: cat (106952206).
(5) From the product of step 3: Glyoxylate + L-Glutamate => 2-Oxoglutarate + Glycine. Glycine + 2-Oxoglutarate <=> Glyoxylate + L-Glutamate (R00372, EC 2.6.1.44). Catalysed by alanine-glyoxylate transaminase / (R)-3-amino-2-methylpropionate-pyruvate transaminase: agxt2 (106952443); alanine-glyoxylate transaminase / serine-glyoxylate transaminase / serine-pyruvate transaminase: agxtb (106934637), agxta (106959721).
- Alternative to step 5: Glyoxylate => Glycine. L-Alanine + Glyoxylate <=> Pyruvate + Glycine (R00369, EC 2.6.1.44). Catalysed by alanine-glyoxylate transaminase / (R)-3-amino-2-methylpropionate-pyruvate transaminase: agxt2; alanine-glyoxylate transaminase / serine-glyoxylate transaminase / serine-pyruvate transaminase: agxtb, agxta.
(6) Glycine => L-Serine. 5,10-Methylenetetrahydrofolate + Glycine + H2O <=> Tetrahydrofolate + L-Serine (R00945, EC 2.1.2.1). Catalysed by glycine hydroxymethyltransferase: 106936335, shmt2 (106944908), 106961604, shmt1 (106961605).
(7) L-Serine + Glyoxylate <=> Hydroxypyruvate + Glycine (R00588, EC 2.6.1.45). Catalysed by alanine-glyoxylate transaminase / serine-glyoxylate transaminase / serine-pyruvate transaminase: agxtb, agxta.
(8) Hydroxypyruvate => D-Glycerate. D-Glycerate + NAD+ <=> Hydroxypyruvate + NADH + H+ (R01388, EC 1.1.1.81). Catalysed by glyoxylate/hydroxypyruvate reductase: grhpra (106946849), grhprb (106958647). Alternatively: D-Glycerate + NADP+ <=> Hydroxypyruvate + NADPH + H+ (R01392, EC 1.1.1.79, 1.1.1.81). Catalysed by glyoxylate/hydroxypyruvate reductase: grhpra, grhprb.
(9) D-Glycerate => 3-Phospho-D-glycerate. Reaction R01514. No gene is listed for this step.
(10) From the product of step 7: Glycine => Ammonia. Glycine + Tetrahydrofolate + NAD+ <=> 5,10-Methylenetetrahydrofolate + Ammonia + CO2 + NADH + H+ (R01221, EC 1.4.1.27). Catalysed by glycine cleavage system P protein (glycine dehydrogenase): gldc (106953173); dihydrolipoyl dehydrogenase: dld (106961302); glycine cleavage system T protein (aminomethyltransferase): amt (106956351); glycine cleavage system H protein: gcshb (106947935), 106954909.

## Reaction sequence 3 (genes listed for only part of it)
(1) Acetyl-CoA + Oxaloacetate <=> Citrate. Citrate + CoA <=> Acetyl-CoA + H2O + Oxaloacetate (R00351, EC 2.3.3.1). Catalysed by citrate synthase: cs (106936182).
(2) Citrate <=> cis-Aconitate. Citrate <=> cis-Aconitate + H2O (R01325, EC 4.2.1.3). Catalysed by aconitate hydratase: 106935930, aco1 (106941332), aco2 (106961587).
(3) cis-Aconitate <=> Isocitrate. Isocitrate <=> cis-Aconitate + H2O (R01900, EC 4.2.1.3). Catalysed by aconitate hydratase: 106935930, aco1, aco2.
(4) Isocitrate => Glyoxylate. Reaction R00479. No gene is listed for this step.
(5) Acetyl-CoA + Glyoxylate => (S)-Malate. Reaction R00472 or R00473 then R10612. No gene is listed for this step.
(6) (S)-Malate <=> Oxaloacetate. (S)-Malate + NAD+ <=> Oxaloacetate + NADH + H+ (R00342, EC 1.1.1.37). Catalysed by malate dehydrogenase: mdh1 (106937062), mdh1ab (106955506); malate dehydrogenase: mdh2 (106939839).

## Further reactions
- Acetyl-CoA => Acetoacetyl-CoA. 2 Acetyl-CoA <=> CoA + Acetoacetyl-CoA (R00238, EC 2.3.1.9). Catalysed by acetyl-CoA C-acetyltransferase: acat2 (106936545), acat1 (106951596).
- (2S)-Ethylmalonyl-CoA <=> (2R)-Ethylmalonyl-CoA (R09979, EC 5.1.99.1). Catalysed by methylmalonyl-CoA/ethylmalonyl-CoA epimerase: mcee.
- Glycolate <=> Glyoxylate. Glycolate + NADP+ <=> Glyoxylate + NADPH + H+ (R00465, EC 1.1.1.79). Catalysed by glyoxylate/hydroxypyruvate reductase: grhpra, grhprb.
- L-Glutamate => L-Glutamine. ATP + L-Glutamate + Ammonia <=> ADP + Orthophosphate + L-Glutamine (R00253, EC 6.3.1.2). Catalysed by glutamine synthetase: 106937821, 106943057, 106962267, glulb (106962286).
- Hydroxypyruvate <=> 2-Hydroxy-3-oxopropanoate (R01394, EC 5.3.1.22). Catalysed by hydroxypyruvate isomerase: hyi (106935948).
- D-Glycerate => 2-Phospho-D-glycerate. D-Glycerate + ATP <=> 2-Phospho-D-glycerate + ADP (R08572, EC 2.7.1.165). Catalysed by glycerate 2-kinase: glyctk (106957314).
- Acetate => Acetyl-CoA. ATP + Acetate + CoA <=> AMP + Diphosphate + Acetyl-CoA (R00235, EC 6.2.1.1). Catalysed by acetyl-CoA synthetase: acss2 (106938756), acss1 (106949074), acss2l (106957668).
- 4-Hydroxy-2-oxoglutarate <=> Pyruvate + Glyoxylate (R00470, EC 4.1.3.16). Catalysed by 4-hydroxy-2-oxoglutarate aldolase: hoga1 (106948744).
- N-Formylderivatives => Formate. L-Formylkynurenine + H2O <=> Formate + L-Kynurenine (R01959, EC 3.5.1.9). Catalysed by arylformamidase: afmid (106951259).

Name of this pathway: Glyoxylate and dicarboxylate metabolism - Poecilia latipinna (sailfin molly)
KEGG pathway plai00630
Class: Metabolism > Carbohydrate metabolism

## Modules complete in this genome
- Propanoyl-CoA metabolism, propanoyl-CoA => succinyl-CoA (M00741)
- Glycine cleavage system (M00621)
